EMBL GEMs Desulfonatronum thioautotrophicum ASO4 1: Arginine and proline metabolism
Organism: Desulfonatronum thioautotrophicum ASO4 1
26 reactions and 21 genes.
The model file names no subsystems; reactions are grouped by the subsystem or pathway that their identifiers have in BiGG, VMH, KEGG or MetaCyc, so a group may be only a fragment of its pathway.

reaction | equation | compartment | EC | gene rule | PMID
ACODA: Acetylornithine deacetylase | N2-Acetyl-L-ornithine + H2O => Acetate + Ornithine | cytosol | 3.5.1.16 | WP_045218759.1 | -
OCBT: Ornithine carbamoyltransferase | Carbamoyl phosphate + Ornithine <=> L-Citrulline + H+ + Phosphate | cytosol | 2.1.3.3 | WP_045218762.1 or WP_045221174.1 | -
ARGSS: Argininosuccinate synthase | L-Aspartate + ATP + L-Citrulline => AMP + N(omega)-(L-Arginino)succinate + H+ + Diphosphate | cytosol | 6.3.4.5 | WP_045221092.1 | -
ARGSL: Argininosuccinate lyase | N(omega)-(L-Arginino)succinate <=> L-Arginine + Fumarate | cytosol | 4.3.2.1 | WP_045221093.1 | -
ARGDC: Arginine decarboxylase | L-Arginine + H+ => Agmatine + CO2 | cytosol | 4.1.1.19 | WP_084605095.1 | -
ADMDC: Adenosylmethionine decarboxylase | S-Adenosyl-L-methionine + H+ => S-Adenosylmethioninamine + CO2 | cytosol | 4.1.1.50 | - | -
SPMS: Spermidine synthase | S-Adenosylmethioninamine + Putrescine => 5-Methylthioadenosine + H+ + Spermidine | cytosol | 2.5.1.16 | WP_084604555.1 | -
MTAP: 5  methylthioadenosine phosphorylase | 5-Methylthioadenosine + Phosphate => Adenine + 5-Methylthio-5-deoxy-D-ribose 1-phosphate | cytosol | 2.4.2.28 | - | -
MTRI: 5-methylthioribose-1-phosphate isomerase | 5-Methylthio-5-deoxy-D-ribose 1-phosphate <=> 5-Methylthio-5-deoxy-D-ribulose 1-phosphate | cytosol | 5.3.1.23 | WP_045218947.1 | -
MDRPD: 5-Methylthio-5-deoxy-D-ribulose 1-phosphate dehydratase | 5-Methylthio-5-deoxy-D-ribulose 1-phosphate => H2O + 2,3-diketo-5-methylthio-1-phosphopentane | cytosol | 4.2.1.109 | - | -
DKMPPD3: 2,3-diketo-5-methylthio-1-phosphopentane degradation reaction | 3 H2O + 2 NAD+ + 2,3-diketo-5-methylthio-1-phosphopentane => Formate + 4 H+ + 2 NADH + Phosphate + 2-keto-4-methylthiobutyrate | cytosol | - | - | -
UNK3: 2-keto-4-methylthiobutyrate transamination | L-Glutamate + 2-keto-4-methylthiobutyrate => 2-Oxoglutarate + L-Methionine | cytosol | 2.6.1.5, 2.6.1.57 | - | -
ABTA: 4-aminobutyrate transaminase | 4-Aminobutanoate + 2-Oxoglutarate => L-Glutamate + Succinic semialdehyde | cytosol | 2.6.1.19 | WP_045218043.1 | -
ACGS: N-acetylglutamate synthase | Acetyl-CoA + L-Glutamate => N-Acetyl-L-glutamate + CoA + H+ | cytosol | 2.3.1.1 | WP_045221584.1 | -
ACGK: Acetylglutamate kinase | N-Acetyl-L-glutamate + ATP => N-Acetyl-L-glutamyl 5-phosphate + ADP | cytosol | 2.7.2.8 | WP_045220194.1 | -
AGPR: N-acetyl-g-glutamyl-phosphate reductase | N-Acetyl-L-glutamate 5-semialdehyde + NADP+ + Phosphate <=> N-Acetyl-L-glutamyl 5-phosphate + H+ + NADPH | cytosol | 1.2.1.38 | WP_045218833.1 | -
ACOTA: Acetylornithine transaminase | N2-Acetyl-L-ornithine + 2-Oxoglutarate <=> N-Acetyl-L-glutamate 5-semialdehyde + L-Glutamate | cytosol | 2.6.1.11 | WP_045222500.1 | -
NACODA: N-acetylornithine deacetylase | N-Acetyl-L-glutamate 5-semialdehyde + H2O => Acetate + L-Glutamate 5-semialdehyde | cytosol | - | WP_045218759.1 | -
G5SADs: L-glutamate 5-semialdehyde dehydratase (spontaneous) | L-Glutamate 5-semialdehyde => 1-Pyrroline-5-carboxylate + H+ + H2O | cytosol | - | none (spontaneous) | -
P5CD: 1-pyrroline-5-carboxylate dehydrogenase | 1-Pyrroline-5-carboxylate + 2 H2O + NAD+ => L-Glutamate + H+ + NADH | cytosol | 1.5.1.12 | WP_045221718.1 | -
GLU5K: Glutamate 5-kinase | ATP + L-Glutamate => ADP + L-Glutamate 5-phosphate | cytosol | 2.7.2.11 | WP_045221158.1 | -
G5SD: Glutamate-5-semialdehyde dehydrogenase | L-Glutamate 5-phosphate + H+ + NADPH => L-Glutamate 5-semialdehyde + NADP+ + Phosphate | cytosol | 1.2.1.41 | WP_045220212.1 | -
P5CR: Pyrroline-5-carboxylate reductase | 1-Pyrroline-5-carboxylate + 2 H+ + NADPH => NADP+ + L-Proline | cytosol | 1.5.1.2 | WP_045219864.1 | -
SSALx: Succinate-semialdehyde dehydrogenase (NAD) | H2O + NAD+ + Succinic semialdehyde => 2 H+ + NADH + Succinate | cytosol | 1.2.1.24 | WP_045218513.1 or WP_045218541.1 | -
SSALy: Succinate-semialdehyde dehydrogenase (NADP) | H2O + NADP+ + Succinic semialdehyde => 2 H+ + NADPH + Succinate | cytosol | 1.2.1.79 | WP_045218541.1 | -
CBPS: Carbamoyl-phosphate synthase (glutamine-hydrolysing) | 2 ATP + L-Glutamine + H2O + Bicarbonate => 2 ADP + Carbamoyl phosphate + L-Glutamate + 2 H+ + Phosphate | cytosol | 6.3.5.5 | WP_045222731.1 or (WP_045221062.1 and WP_045222731.1) | -

Genes: WP_045218043.1, WP_045220194.1, WP_045221584.1, WP_045218759.1, WP_045222500.1, WP_045218833.1, WP_084605095.1, WP_045221093.1, WP_045221092.1, WP_045222731.1, WP_045221062.1, WP_045220212.1, WP_045221158.1, WP_045218947.1, WP_045218762.1, WP_045221174.1, WP_045221718.1, WP_045219864.1, WP_084604555.1, WP_045218513.1, WP_045218541.1